Organism: Medicago truncatula
Source: MapMan bin assignment (PLAZA 5.0)

Genes assigned to this bin (3):
- Medtr2g086500
- Medtr3g070930
- Medtr5g012930

MapMan bin: Protein biosynthesis > ribosome biogenesis > large ribosomal subunit (LSU) > LSU proteome > component RPL10a
Identifier: 17.1.2.1.10
Parent bin: Protein biosynthesis > ribosome biogenesis > large ribosomal subunit (LSU) > LSU proteome
